A KEGG organism pathway
Organism: Bombus vancouverensis nearcticus (Eukaryotes > Animals > Insects > Hymenoptera)
Derived from the reference map by orthology, which does not show that the pathway is active here.

[Interactions and regulation (reference wiring, genes placed by orthology)]
- Ctu1 activates Ctu2.
- Nfs1 activates Uba4/117164678 [MOCS3].
- Urm1 activates Uba4/117164678 [MOCS3].
- Mocs2B binds Uba4/117164678 [MOCS3] and Mocs2A.

[Genes]
- Nfs1 (117153163): cysteine desulfurase, mitochondrial isoform X1 [K04487; EC 2.8.1.7]
- Urm1 (117153633): ubiquitin-related modifier 1 [K12161]
- Uba4 (117164621): adenylyltransferase and sulfurtransferase MOCS3-like [K11996; EC 2.7.7.80, 2.8.1.11]
- 117164678: adenylyltransferase and sulfurtransferase MOCS3-like [K11996; EC 2.7.7.80, 2.8.1.11]
- Ctu1 (117165858): cytoplasmic tRNA 2-thiolation protein 1 [K14168; EC 2.7.7.-]
- Ctu2 (117156307): cytoplasmic tRNA 2-thiolation protein 2 [K14169]
- Mocs2A (117155434): molybdopterin synthase sulfur carrier subunit [K21232]
- Mocs2B (117160638): molybdopterin synthase catalytic subunit [K03635; EC 2.8.1.12]

Name of this pathway: Sulfur relay system - Bombus vancouverensis nearcticus
KEGG pathway bvan04122
Class: Genetic Information Processing > Folding, sorting and degradation
